L-lysine degradation via saccharopine pathway in Spirosoma endbachense

Class: Amino-acid degradation. Proteins placed by automatic annotation (unreviewed entries).

Sub-pathway: glutaryl-CoA from L-lysine
Step 6 of 6: dihydrolipoyllysine-residue succinyltransferase (EC 2.3.1.61). Genes: odhB (GJR95_22415, A0A6P1VZT4)
  N(6)-[(R)-dihydrolipoyl]-L-lysyl-[protein] + succinyl-CoA = N(6)-[(R)-S(8)-succinyldihydrolipoyl]-L-lysyl-[protein] + CoA [RHEA:15213]
